AMP biosynthesis via salvage pathway in Mediterraneibacter torques

Class: Purine metabolism. Proteins placed by automatic annotation (unreviewed entries).

Sub-pathway: AMP from ADP
Step 1 of 1: adenylate kinase (EC 2.7.4.3). Genes: adk (RTSSTS7063_00873, A0A564T2D2)
  AMP + ATP = 2 ADP [RHEA:12973]
